EMBL GEMs Jeotgalicoccus saudimassiliensis 13MG44 air: Transport, extracellular
Organism: Jeotgalicoccus saudimassiliensis 13MG44 air
36 reactions and 21 genes.
The model file names no subsystems; reactions are grouped by the subsystem or pathway that their identifiers have in BiGG, VMH, KEGG or MetaCyc, so a group may be only a fragment of its pathway.

- Acetoacetate [extracellular space] + H+ [extracellular space] ⇌ Acetoacetate [cytosol] + H+ [cytosol]. Acetoacetate transport via proton symport, no gene assigned.
- Acetaldehyde [extracellular space] ⇌ Acetaldehyde [cytosol]. Acetaldehyde reversible transport, spontaneous (no gene).
- L-Alanine [extracellular space] + H+ [extracellular space] ⇌ L-Alanine [cytosol] + H+ [cytosol]. L alanine reversible transport via proton symport, encoded by WP_035809073.1 or WP_035809169.1.
- Benzoate [extracellular space] ⇌ Benzoate [cytosol]. Benzoate transport (diffusion), spontaneous (no gene).
- 1,5-Diaminopentane [cytosol] + H+ [extracellular space] + L-Lysine [extracellular space] → H+ [cytosol] + L-Lysine [cytosol] + 1,5-Diaminopentane [extracellular space]. Lysine/Cadaverine antiporter, no gene assigned.
- Succinate [cytosol] + Citrate [extracellular space] → Citrate [cytosol] + Succinate [extracellular space]. Citrate transport via succinate antiport, encoded by WP_035809784.1.
- CO2 [extracellular space] ⇌ CO2 [cytosol]. CO2 transporter via diffusion, spontaneous (no gene).
- Cytidine [extracellular space] + Sodium [extracellular space] → Cytidine [cytosol] + Sodium [cytosol]. Cytidine transport in via sodium symport, encoded by WP_035810463.1.
- Deoxyadenosine [extracellular space] + H+ [extracellular space] → Deoxyadenosine [cytosol] + H+ [cytosol]. Deoxyadenosine transport in via proton symport, encoded by WP_035810463.1.
- Deoxycytidine [extracellular space] + H+ [extracellular space] → Deoxycytidine [cytosol] + H+ [cytosol]. Deoxycytidine transport in via proton symport, encoded by WP_035810463.1.
- ATP [cytosol] + H2O [cytosol] + Deoxyribose [extracellular space] → ADP [cytosol] + H+ [cytosol] + Phosphate [cytosol] + Deoxyribose [cytosol]. Deoxyribose transport via ABC system, no gene assigned.
- Deoxyuridine [extracellular space] + H+ [extracellular space] → Deoxyuridine [cytosol] + H+ [cytosol]. Deoxyuridine transport in via proton symport, encoded by WP_035810463.1.
- Ethanolamine [extracellular space] ⇌ Ethanolamine [cytosol]. Ethanolamine transport via diffusion  extracellular, no gene assigned.
- Guanine [extracellular space] + H+ [extracellular space] → Guanine [cytosol] + H+ [cytosol]. Guanine reversible transport via proton symport, encoded by WP_035809725.1.
- H2O [extracellular space] ⇌ H2O [cytosol]. H2O transport via diffusion, spontaneous (no gene).
- Hydrogen sulfide [extracellular space] ⇌ Hydrogen sulfide [cytosol]. H2St, spontaneous (no gene).
- H+ [extracellular space] + Hypoxanthine [extracellular space] → H+ [cytosol] + Hypoxanthine [cytosol]. Hypoxanthine reversible transport via proton symport, encoded by WP_035809725.1.
- H+ [extracellular space] + Potassium [extracellular space] → H+ [cytosol] + Potassium [cytosol]. Potassium reversible transport  via proton symport, encoded by WP_035807873.1 or (WP_035807873.1 and WP_052108724.1).
- ATP [cytosol] + H2O [cytosol] + Maltotetraose [extracellular space] → ADP [cytosol] + H+ [cytosol] + Maltotetraose [cytosol] + Phosphate [cytosol]. Maltotetraose transport via ABC system (EC 3.6.3), no gene assigned.
- Nicotinate [extracellular space] → Nicotinate [cytosol]. Nicotinic acid transport, no gene assigned.
- Sodium [cytosol] + H+ [extracellular space] → H+ [cytosol] + Sodium [extracellular space]. Sodium proton antiporter  HNA is 11, encoded by WP_035807408.1 or WP_035807624.1 or WP_035807627.1 or WP_035807628.1 or WP_035807630.1 or WP_035807631.1 or WP_035809558.1 or WP_052108719.1 or WP_052108912.1.
- 2 Sodium [cytosol] + 3 H+ [extracellular space] → 3 H+ [cytosol] + 2 Sodium [extracellular space]. Sodium proton antiporter (H:NA is 1.5), encoded by WP_035811621.1.
- Ammonium [extracellular space] ⇌ Ammonium [cytosol]. Ammonia reversible transport, spontaneous (no gene).
- H+ [extracellular space] + NMN [extracellular space] → H+ [cytosol] + NMN [cytosol]. Nmntp, no gene assigned.
- Nitric oxide [extracellular space] ⇌ Nitric oxide [cytosol]. NO transport (diffusion), no gene assigned.
- O2 [extracellular space] ⇌ O2 [cytosol]. O2 transport  diffusion, spontaneous (no gene).
- Sodium [extracellular space] + (R)-Pantothenate [extracellular space] ⇌ Sodium [cytosol] + (R)-Pantothenate [cytosol]. Pantothenate sodium symporter, encoded by WP_035810115.1.
- H+ [extracellular space] + L-Proline [extracellular space] ⇌ H+ [cytosol] + L-Proline [cytosol]. L proline reversible transport via proton symport, encoded by WP_035810115.1.
- Sodium [extracellular space] + L-Proline [extracellular space] → Sodium [cytosol] + L-Proline [cytosol]. Na+/Proline-L symporter, encoded by WP_035809776.1 or WP_035810115.1.
- Pyridoxine [extracellular space] ⇌ Pyridoxine [cytosol]. Pyridoxine transport via diffusion, no gene assigned.
- 2 Sodium [extracellular space] + Sulfate [extracellular space] → 2 Sodium [cytosol] + Sulfate [cytosol]. SO4t4 2, encoded by WP_035811270.1.
- Spermidine [cytosol] + H+ [extracellular space] → H+ [cytosol] + Spermidine [extracellular space]. Spermidine transport out via proton antiport, encoded by WP_035809803.1.
- Sodium [extracellular space] + Thymidine [extracellular space] → Sodium [cytosol] + Thymidine [cytosol]. Thymidine transport in via sodium symport, encoded by WP_035810463.1.
- H+ [extracellular space] + Thiamin [extracellular space] → H+ [cytosol] + Thiamin [cytosol]. Thiamine transport in via proton symport, no gene assigned.
- H+ [extracellular space] + Uridine [extracellular space] → H+ [cytosol] + Uridine [cytosol]. Uridine transport in via proton symport, encoded by WP_035810463.1.
- Sodium [extracellular space] + Uridine [extracellular space] → Sodium [cytosol] + Uridine [cytosol]. Uridine transport in via sodium symport, encoded by WP_035810463.1.

Genes: WP_035809073.1, WP_035809169.1, WP_035809784.1, WP_035810463.1, WP_035809725.1, WP_035807873.1, WP_052108724.1, WP_035807408.1, WP_035807624.1, WP_035807627.1, WP_035807628.1, WP_035807630.1, WP_035807631.1, WP_035809558.1, WP_052108719.1, WP_052108912.1, WP_035811621.1, WP_035810115.1, WP_035809776.1, WP_035811270.1, WP_035809803.1